A KEGG organism pathway
Organism: Micropterus salmoides (largemouth bass) (Eukaryotes > Animals > Fishes > other Teleostei)
Derived from the reference map by orthology, which does not show that the pathway is active here.

Reaction sequence 1:
1. Uracil <=> 5,6-Dihydrouracil. 5,6-Dihydrouracil + NADP+ <=> Uracil + NADPH + H+ (R00978, EC 1.3.1.2). Catalysed by dihydropyrimidine dehydrogenase (NADP+): dpydb (119902592).
2. 5,6-Dihydrouracil <=> 3-Ureidopropionate. 5,6-Dihydrouracil + H2O <=> 3-Ureidopropionate (R02269, EC 3.5.2.2). Catalysed by dihydropyrimidinase: dpys (119898047).
3. 3-Ureidopropionate <=> beta-Alanine. 3-Ureidopropionate + H2O <=> beta-Alanine + CO2 + Ammonia (R00905, EC 3.5.1.6). Catalysed by beta-ureidopropionase: upb1 (119891745).
4. New starting compound: Thymine => (R)-5,6-Dihydrothymine. (R)-5,6-Dihydrothymine + NADP+ <=> Thymine + NADPH + H+ (R01415, EC 1.3.1.2). Catalysed by dihydropyrimidine dehydrogenase (NADP+): dpydb.
5. (R)-5,6-Dihydrothymine => (R)-3-Ureidoisobutyrate. (R)-5,6-Dihydrothymine + H2O <=> (R)-3-Ureidoisobutyrate (R03055, EC 3.5.2.2). Catalysed by dihydropyrimidinase: dpys.
6. (R)-3-Ureidoisobutyrate => (R)-3-Amino-2-methylpropanoate. (R)-3-Ureidoisobutyrate + H2O <=> (R)-3-Amino-2-methylpropanoate + CO2 + Ammonia (R04666, EC 3.5.1.6). Catalysed by beta-ureidopropionase: upb1.

Reaction sequence 2 (genes listed for only part of it):
1. Propanoyl-CoA <=> Propenoyl-CoA. Electron-transferring flavoprotein + Propanoyl-CoA <=> Reduced electron-transferring flavoprotein + Propenoyl-CoA (R04432, EC 1.3.8.1). Catalysed by butyryl-CoA dehydrogenase: acads (119914687). Alternatively: Propanoyl-CoA + Oxygen <=> Propenoyl-CoA + Hydrogen peroxide (R12356, EC 1.3.3.6). Catalysed by acyl-CoA oxidase: acox3 (119911823), 119885005, acox1 (119899315).
2. Propenoyl-CoA <=> 3-Hydroxypropionyl-CoA. 3-Hydroxypropionyl-CoA <=> Propenoyl-CoA + H2O (R03045, EC 4.2.1.17). Catalysed by enoyl-CoA hydratase: echs1 (119917483); enoyl-CoA hydratase / 3-hydroxyacyl-CoA dehydrogenase / 3,2-trans-enoyl-CoA isomerase: ehhadh (119904012); enoyl-CoA hydratase / long-chain 3-hydroxyacyl-CoA dehydrogenase: hadhab (119910484).
3. 3-Hydroxypropionyl-CoA <=> 3-Hydroxypropanoate. 3-Hydroxypropanoate + CoA <=> 3-Hydroxypropionyl-CoA + H2O (R03158, EC 3.1.2.4). Catalysed by 3-hydroxyisobutyryl-CoA hydrolase: hibch (119903410).
4. 3-Hydroxypropanoate <=> 3-Oxopropanoate. Reaction R01608. No gene is listed for this step.
5. 3-Oxopropanoate => Acetyl-CoA. 3-Oxopropanoate + CoA + NAD+ <=> Acetyl-CoA + CO2 + NADH + H+ (R00705, EC 1.2.1.18, 1.2.1.27). Catalysed by malonate-semialdehyde dehydrogenase (acetylating) / methylmalonate-semialdehyde dehydrogenase: 119909279, aldh6a1 (119909980). Alternatively: 3-Oxopropanoate + CoA + NADP+ <=> Acetyl-CoA + CO2 + NADPH + H+ (R00706, EC 1.2.1.18). Catalysed by malonate-semialdehyde dehydrogenase (acetylating) / methylmalonate-semialdehyde dehydrogenase: 119909279, aldh6a1.

Further reactions:
beta-Alanine <=> 3-Oxopropanoate. beta-Alanine + 2-Oxoglutarate <=> 3-Oxopropanoate + L-Glutamate (R00908, EC 2.6.1.19). Catalysed by 4-aminobutyrate aminotransferase / (S)-3-amino-2-methylpropionate transaminase: abat (119918823).
Carnosine => beta-Alanine + L-Histidine. Carnosine + H2O <=> beta-Alanine + L-Histidine (R01166, EC 3.4.13.18). Catalysed by cytosolic nonspecific dipeptidase: cndp2 (119907110).
L-Aspartate => beta-Alanine. L-Aspartate <=> beta-Alanine + CO2 (R00489, EC 4.1.1.11, 4.1.1.15). Catalysed by glutamate decarboxylase: gad1a (119904090), gad2 (119912334), 119902432, gad3 (119902555); sulfinoalanine decarboxylase / aspartate 1-decarboxylase: 119898107, 119898108, csad (119905149).
Malonyl-CoA => Acetyl-CoA. Malonyl-CoA <=> Acetyl-CoA + CO2 (R00233, EC 4.1.1.9). Catalysed by malonyl-CoA decarboxylase: mlycd (119894455).
Spermine => Spermidine + 3-Aminopropanal. Spermine + Oxygen + H2O <=> Spermidine + 3-Aminopropanal + Hydrogen peroxide (R09076, EC 1.5.3.16). Catalysed by spermine oxidase: smox (119898953).
3-Aminopropanal => beta-Alanine. 3-Aminopropanal + NAD+ + H2O <=> beta-Alanine + NADH + H+ (R00904, EC 1.2.1.3, 1.2.1.5). Catalysed by aldehyde dehydrogenase (NAD+): 119896906, aldh16a1 (119882602), 119883021, 119883022, aldh3a2b (119895948); aldehyde dehydrogenase (NAD(P)+): aldh3b4 (119892309), aldh3b1 (119896428); aldehyde dehydrogenase family 9 member A1: 119901224, aldh9a1b (119902372), 119915248; aldehyde dehydrogenase family 7 member A1: aldh7a1 (119900653).
4-Aminobutyraldehyde => 4-Aminobutanoate. 4-Aminobutyraldehyde + NAD+ + H2O <=> 4-Aminobutanoate + NADH + H+ (R02549, EC 1.2.1.3). Catalysed by aldehyde dehydrogenase (NAD+): 119896906, aldh16a1, 119883021, 119883022, aldh3a2b; aldehyde dehydrogenase family 9 member A1: 119901224, aldh9a1b, 119915248; aldehyde dehydrogenase family 7 member A1: aldh7a1.
1,3-Diaminopropane => 3-Aminopropanal. 1,3-Diaminopropane + Oxygen + H2O <=> 3-Aminopropanal + Ammonia + Hydrogen peroxide (R03139, EC 1.4.3.21). Catalysed by primary-amine oxidase: aoc2 (119918397).

Compounds on the reference map, across all species:
Acetyl-CoA; L-Aspartate; Malonyl-CoA; beta-Alanine; Propanoyl-CoA; Uracil; L-Histidine; 3-Oxopropanoate; Spermidine; 4-Aminobutanoate; Malonate; Carnosine; 5,6-Dihydrouracil; 4-Aminobutyraldehyde; Spermine; Propynoate; Pantothenate; Propenoyl-CoA; 1,3-Diaminopropane; 3-Hydroxypropanoate; N-Acetyl-beta-alanine; beta-Alanyl-N(pi)-methyl-L-histidine; beta-Alanyl-CoA; 3-Ureidopropionate; D-4'-Phosphopantothenate; Quinolinate; beta-Alanyl-L-arginine; beta-Alanyl-L-lysine; 3-Aminopropanal; 3-Hydroxypropionyl-CoA; beta-Nitropropanoate; 3-Aminopropiononitrile

This pathway is beta-Alanine metabolism - Micropterus salmoides (largemouth bass).
KEGG pathway msam00410
Class: Metabolism > Metabolism of other amino acids

Modules complete in this genome:
Pyrimidine degradation, uracil => beta-alanine, thymine => 3-aminoisobutanoate (M00046)

Related pathways:
Fatty acid biosynthesis; Pyrimidine metabolism; Alanine, aspartate and glutamate metabolism; Arginine and proline metabolism; Propanoate metabolism; Pantothenate and CoA biosynthesis
